Organism: Agrilutibacter terrestris. Proteins placed by automatic annotation (unreviewed entries).

Sub-pathway: protoheme from protoporphyrin-IX
Step 1 of 1: protoporphyrin ferrochelatase (EC 4.98.1.1); coproporphyrin ferrochelatase (EC 4.99.1.9). Genes: hemH (H8B22_07870, A0A7H0FTU2)
  heme b + 2 H(+) = protoporphyrin IX + Fe(2+) [RHEA:22584]
  Fe-coproporphyrin III + 2 H(+) = coproporphyrin III + Fe(2+) [RHEA:49572]

Not placed at a step:
Other members. Genes: H8B22_06895 (A0A7H0G0U8)

Pathway: protoheme biosynthesis (porphyrin-containing compound metabolism) in Agrilutibacter terrestris.
